Unc119b
Organism: Rattus norvegicus (translated from human by orthology)
Evidence: text mining, prediction, high-throughput screens or automatic expansion of pathway diagrams; not curated as such by hand
Identifier: A0A0G2K351

Text-mined or predicted regulation:
1. Transcription factors without a cited paper, each regulates transcription of Unc119b: A0A8I5ZMQ8, Prdm14 [PAZAR, DoRothEA confidence D]; Egr1 [HOCOMOCO, PAZAR, DoRothEA confidence C]